Organism: Syntrophotalea carbinolica DSM 2380. Proteins placed by automatic annotation (unreviewed entries).

Sub-pathway: sirohydrochlorin from precorrin-2
Step 1 of 1: precorrin-2 dehydrogenase (EC 1.3.1.76). Genes: cysG-1 (Pcar_3066, Q3A006)
  precorrin-2 + NAD(+) = sirohydrochlorin + NADH + 2 H(+) [RHEA:15613]

Not placed at a step:
Other members. Genes: hemD (Pcar_3062, Q3A010), cysG-2 (Pcar_0489, Q3A795)

Pathway: siroheme biosynthesis (porphyrin-containing compound metabolism) in Syntrophotalea carbinolica DSM 2380.
